A KEGG organism pathway
Organism: Leishmania donovani (Eukaryotes > Protists > Euglenozoa > Kinetoplasts)
The steps and any description are KEGG's general ones. This genome's genes are matched to them by orthology.

Reactions
* D-Glucose => D-Glucose 6-phosphate. ATP + D-Glucose <=> ADP + D-Glucose 6-phosphate (R00299, EC 2.7.1.1, 2.7.1.2). Catalysed by hexokinase: LDBPK_210300; glucokinase: LDBPK_362450.

This pathway is Neomycin, kanamycin and gentamicin biosynthesis - Leishmania donovani.
KEGG pathway ldo00524
Class: Metabolism > Biosynthesis of other secondary metabolites
